Pathway: Vitamin B6 metabolism - Nitrobacter vulgaris MLSD-S22
KEGG pathway nvb00750
Organism: Nitrobacter vulgaris MLSD-S22
The steps and any description are KEGG's general ones. This genome's genes are matched to them by orthology.
Only part of this genome's gene assignments is listed here.
Class: Metabolism > Metabolism of cofactors and vitamins

## Reactions
O-Phospho-4-hydroxy-L-threonine => 2-Amino-3-oxo-4-phosphonooxybutyrate. O-Phospho-4-hydroxy-L-threonine + NAD+ <=> 2-Amino-3-oxo-4-phosphonooxybutyrate + NADH + H+ (R05681, EC 1.1.1.262). Catalysed by 4-hydroxythreonine-4-phosphate dehydrogenase: pdxA (ACS5HD_13820).
2-Amino-3-oxo-4-phosphonooxybutyrate => 3-Amino-2-oxopropyl phosphate. 2-Amino-3-oxo-4-phosphonooxybutyrate <=> 3-Amino-2-oxopropyl phosphate + CO2 (R07406, EC 1.1.1.262). Catalysed by 4-hydroxythreonine-4-phosphate dehydrogenase: pdxA.
